KEGG_UBX_DOMAIN-CONTAINING_PROTEIN_6
Populus trichocarpa, PlantGSEA

UBX domain-containing protein 6

Genes (1):
Potri.008G133700
